Glutathione metabolism in Lentinus tigrinus ALCF2SS1-6

Class: Sulfur metabolism. Proteins placed by automatic annotation (unreviewed entries).

Member: glutathione gamma-glutamate hydrolase (EC 3.4.19.13); gamma-glutamyltransferase (EC 2.3.2.2). Genes: L227DRAFT_575776 (A0A5C2S978)
  glutathione + H2O = L-cysteinylglycine + L-glutamate [RHEA:28807]
  an S-substituted glutathione + H2O = an S-substituted L-cysteinylglycine + L-glutamate [RHEA:59468]
  an N-terminal (5-L-glutamyl)-[peptide] + an alpha-amino acid = 5-L-glutamyl amino acid + an N-terminal L-alpha-aminoacyl-[peptide] [RHEA:23904]
